Organism: Arachidicoccus soli KIS59-12, genome GCF_003600625.1 (Bacteroidota); 10 of 11 orthologous groups of one pathway present.

- IlvA, Threonine deaminase (COG1171; EC 4.3.1.19): D6B99_RS03970 (WP_119985327.1, 410 aa)
  L-threonine = 2-oxobutanoate + NH4(+)
- IlvB, Acetolactate synthase large subunit (COG0028; EC 2.2.1.6): D6B99_RS04010 (WP_119985342.1, 581 aa), D6B99_RS04070 (WP_119985361.1, 581 aa)
  2 pyruvate + H(+) = (2S)-2-acetolactate + CO2
- IlvH, Acetolactate synthase small subunit (COG0440; EC 2.2.1.6): D6B99_RS04005 (WP_119985340.1, 196 aa)
  2 pyruvate + H(+) = (2S)-2-acetolactate + CO2
- IlvC, Ketol-acid reductoisomerase (COG0059; EC 1.1.1.86): D6B99_RS03990 (WP_119985333.1, 348 aa)
  (1) (2R)-2,3-dihydroxy-3-methylbutanoate + NADP(+) = (2S)-2-acetolactate + NADPH + H(+). (2) (2R,3R)-2,3-dihydroxy-3-methylpentanoate + NADP(+) = (S)-2-ethyl-2-hydroxy-3-oxobutanoate + NADPH + H(+)
- IlvD, Dihydroxyacid dehydratase (COG0129; EC 4.2.1.9): D6B99_RS04015 (WP_119985344.1, 561 aa)
  (2R)-2,3-dihydroxy-3-methylbutanoate = 3-methyl-2-oxobutanoate + H2O
- LeuA, Isopropylmalate synthase (COG0119; EC 2.3.3.13): D6B99_RS04055 (WP_119985354.1, 385 aa), D6B99_RS06290 (WP_119986169.1, 299 aa)
  3-methyl-2-oxobutanoate + acetyl-CoA + H2O = (2S)-2-isopropylmalate + CoA + H(+)
- LeuC, 3-isopropylmalate dehydratase large subunit (COG0065; EC 4.2.1.33): D6B99_RS04050 (WP_119990860.1, 466 aa)
  (2R,3S)-3-isopropylmalate = (2S)-2-isopropylmalate
- LeuD, 3-isopropylmalate dehydratase small subunit (COG0066; EC 4.2.1.33): D6B99_RS04040 (WP_119985350.1, 216 aa)
  (2R,3S)-3-isopropylmalate = (2S)-2-isopropylmalate
- IlvE, Branched-chain amino acid aminotransferase (COG0115; EC 2.6.1.42): D6B99_RS10040 (WP_119987735.1, 354 aa)
  L-leucine + 2-oxoglutarate = 4-methyl-2-oxopentanoate + L-glutamate
- AspB, Alanine aminotransferase (COG0436; EC 2.6.1.2): D6B99_RS00205 (WP_119983923.1, 396 aa), D6B99_RS03415 (WP_119985101.1, 382 aa), D6B99_RS04795 (WP_119985624.1, 382 aa), D6B99_RS14095 (WP_119989568.1, 400 aa)
  L-alanine + 2-oxoglutarate = pyruvate + L-glutamate
Not found in this genome: TyrB (COG1448)

Pathway or system: Isoleucine, leucine, valine biosynthesis.
